Lipoprotein biosynthesis (signal peptide cleavage) in Micromonospora citrea

Class: Protein modification. Proteins placed by automatic annotation (unreviewed entries).

Other members. Genes: lspA (GA0070606_5041, A0A1C6VSQ6)
